Heme O biosynthesis in Bartonella koehlerae C-29

Class: Porphyrin-containing compound metabolism. Proteins placed by automatic annotation (unreviewed entries).

Sub-pathway: heme O from protoheme
Step 1 of 1: heme o synthase (EC 2.5.1.141). Genes: ctaB (O9A_00647, A0A067WHH4)
  heme b + (2E,6E)-farnesyl diphosphate + H2O = Fe(II)-heme o + diphosphate [RHEA:28070]
